A KEGG organism pathway
Organism: Nannocystis punicea (Prokaryotes > Bacteria > Myxococcota > Nannocystis)
Projected from a reference pathway through KEGG orthologs, so not all of it need apply to this organism.

## Reactions
  1-Acylglycerol => Glycerol. 1-Acylglycerol + H2O <=> Glycerol + Fatty acid (R01351, EC 3.1.1.23). Catalysed by acylglycerol lipase: O0S08_45490.
  Glycerol => sn-Glycerol 3-phosphate. ATP + Glycerol <=> ADP + sn-Glycerol 3-phosphate (R00847, EC 2.7.1.30). Catalysed by glycerol kinase: glpK (O0S08_43175).
  Acyl phosphate + sn-Glycerol 3-phosphate => 1-Acyl-sn-glycerol 3-phosphate. Acyl phosphate + sn-Glycerol 3-phosphate <=> 1-Acyl-sn-glycerol 3-phosphate + Orthophosphate (R12241, EC 2.3.1.275). Catalysed by acyl phosphate:glycerol-3-phosphate acyltransferase: O0S08_00780.
  Glycerol <=> D-Glyceraldehyde. Glycerol + NADP+ <=> D-Glyceraldehyde + NADPH + H+ (R01041, EC 1.1.1.2). Catalysed by alcohol dehydrogenase (NADP+): O0S08_31500, O0S08_34385.
  Acyl-[acyl-carrier protein] => Acyl phosphate. Acyl-[acyl-carrier protein] + Orthophosphate <=> Acyl phosphate + Acyl-carrier protein (R12240, EC 2.3.1.274). Catalysed by phosphate acyltransferase: plsX (O0S08_16170).

The pathway described above: Glycerolipid metabolism - Nannocystis punicea
KEGG pathway nann00561
Class: Metabolism > Lipid metabolism
